bsg
Organism: Danio rerio

Ligands in cell-cell communication lists:
nxnl1 (Nucleoredoxin-like protein 1): listed by ConnectomeDB2025; inferred from the human pair; PMID 25957687
ppiab: listed by ConnectomeDB2025; inferred from the human pair; PMID 22631225
s100s: listed by ConnectomeDB2025; inferred from the human pair; PMID 27388991